Organism: Thellungiella parvula
Source: TparvulaCyc enzyme list, placed on PMN pathways by enzyme name (computationally predicted pathway/genome database)

Steps:
1. choline + dioxygen + 2 reduced ferredoxin [iron-sulfur] cluster + 2 H+ => betaine aldehyde hydrate + H2O + 2 oxidized ferredoxin [iron-sulfur] cluster (EC 1.14.15.7)
   enzyme: choline monooxygenase, encoded by TP7G27700
2. betaine aldehyde hydrate <=> betaine aldehyde + H2O (spontaneous)
3. betaine aldehyde + NAD+ + H2O => 2 H+ + glycine betaine + NADH (EC 1.2.1.8)
   enzyme: betaine aldehyde dehydrogenase, encoded by TP5G13870, TP5G30060

Genes (3): TP7G27700, TP5G13870, TP5G30060

The pathway described above is: glycine betaine biosynthesis III (plants)

Identifier: PWY1F-353
Synonyms: glycine betaine biosynthesis
Pathway class: Betaine Biosynthesis
Linked pathways: choline -> choline biosynthesis I
Evidence in the reference record: computational

Summary (from the reference record of this pathway):
General background Glycine betaine (N,N,N-trimethylglycine) is a very efficient osmolyte found in a wide range of bacteria and plants, where it is accumulated at high cytoplasmic concentrations in response to osmotic stress, to act as an osmoprotectant. In addition to its osmoprotectant activity, glycine betaine is also a potent protectant against mutagenic compounds [PMID 12730887, 15802867] and radiation-induced damage [PMID 12841603]. Glycine betaine can either be taken up directly from the environment, or synthesized. A common biosynthesis pathway for glycine betaine is from choline, utilizing a two-step pathway with betaine aldehyde as intermediate. This pathway is conserved in bacteria and plants, but shows divergence in the enzymes involved. Gram-negative bacteria, Gram-positive bacteria and higher plants all use a betaine aldehyde dehydrogenase (EC 1.2.1.8) to catalyze the conversion of betaine aldehyde to glycine betaine. The choline-to-betaine aldehyde reaction, however, is divergent: Gram-negative bacteria such as E. coli, Pseudomonas aeruginosa, and Synorhizobium meliloti utilize a choline dehydrogenase (EC 1.1.99.1) (see glycine betaine biosynthesis I (Gram-negative bacteria)), Gram-positive bacteria, such as Bacillus subtilis, use an alcohol dehydrogenase (EC 1.1.1.1) (see glycine betaine biosynthesis II (Gram-positive bacteria)), while high plants use a choline monooxygenase (EC 1.14.15.7) (this pathway). Certain Gram-positive bacteria, such as Arthrobacter pascens and Arthrobacter globiformis, as well as the fungus Cylindrocarpon didymun, use yet another enzyme to catalyze this conversion: they use a soluble choline oxidase that catalyzes both steps (see choline degradation II). There exists at least one more variation for the synthesis of glycine betaine, which is found in several halotolerant bacteria. The pathway was found in Halorhodospira halochloris (previously known as Ectothiorhodospira halochloris) and several other organisms, which synthesize glycine betaine from glycine through a series of methylation reactions [PMID 10896953] (see glycine betaine biosynthesis IV (from glycine)). However, since methylation reactions are among the most energy-consuming processes in nature (the regeneration of one active methyl group of S-adenosylmethionine costs the cell 12 ATP equivalents), it is not surprising that this pathway is less common. About this pathway Glycine betain biosynthesis in plants differs from that in bacteria and animal. Plants convert choline to betaine aldehyde by the activity of choline monooxygenase, a Rieske type iron-sulfur-containing enzyme, whereas bacteria and animals catalyze this reaction utilizing either choline dehydrogenase or choline oxidase. The two enzymes of this pathway have been characterized in plants including spinach and sugar beet. Arabidopsis is generally considered a non-glycine betaine accumulating plant [PMID 12192001], yet data suggests the endogenous glycine betaine level can be induced by cold acclimation and water stress [PMID 11378169].
